Pathway: Ribosome biogenesis in eukaryotes - Lonchura striata (white-rumped munia)
KEGG pathway lsr03008
Organism: Lonchura striata (white-rumped munia) (Eukaryotes > Animals > Birds > Passeriformes)
Derived from the reference map by orthology, which does not show that the pathway is active here.
Class: Genetic Information Processing > Translation

Ribosomes are the cellular factories responsible for making proteins. In eukaryotes, ribosome biogenesis involves the production and correct assembly of four rRNAs and about 80 ribosomal proteins. It requires hundreds of factors not present in the mature particle. In the absence of these proteins, ribosome biogenesis is stalled and cell growth is terminated even under optimal growth conditions. The primary pre-rRNA transcript is assembled into the 90S pre-ribosome, which contains both 40S and 60S assembly factors. Within this complex, the pre-rRNA is cleaved. pre-60S ribosomes are subjected to several sequential processing steps in the nucleoplasm involving numerous assembly intermediates before it is exported to the cytoplasm and matured into the 60S ribosomal subunit. The pre-40S ribosome is matured to the small ribosomal subunit in the cytoplasm by cleavage.

Genes
CSNK2A1 (110468988): casein kinase II subunit alpha [K03097; EC 2.7.11.1]
CSNK2A2 (110476334): casein kinase II subunit alpha' [K03097; EC 2.7.11.1]
NOL6 (110475071): nucleolar protein 6 [K14544]
RRP7A (110483111): ribosomal RNA-processing protein 7 homolog A [K14545]
WDR43 (110472821): WD repeat-containing protein 43 [K14546]
UTP4 (110468819): U3 small nucleolar RNA-associated protein 4 homolog [K14548]
UTP15 (110471275): U3 small nucleolar RNA-associated protein 15 homolog [K14549]
HEATR1 (110468861): HEAT repeat-containing protein 1 [K14550]
WDR75 (110471122): WD repeat-containing protein 75 [K14552]
UTP18 (110484699): U3 small nucleolar RNA-associated protein 18 homolog [K14553]
WDR36 (110467595): WD repeat-containing protein 36 [K14554]
TBL3 (110479989): transducin beta-like protein 3 [K14555]
WDR3 (110480738): WD repeat-containing protein 3 isoform X1 [K14556]
UTP6 (110474524): U3 small nucleolar RNA-associated protein 6 homolog [K14557]
PWP2 (110475691): periodic tryptophan protein 2 homolog [K14558]
MPHOSPH10 (110483937): LOW QUALITY PROTEIN: U3 small nucleolar ribonucleoprotein protein MPP10 [K14559]
IMP3 (116183443): U3 small nucleolar ribonucleoprotein protein IMP3 [K14560]
IMP4 (110481727): U3 small nucleolar ribonucleoprotein protein IMP4 [K14561]
TCOF1 (110482688): treacle protein isoform X1 [K14562]
NOP56 (110468727): nucleolar protein 56 [K14564]
NOP58 (110484581): nucleolar protein 58 [K14565]
SNU13 (110483117): NHP2-like protein 1 [K12845]
DKC1 (110472646): H/ACA ribonucleoprotein complex subunit DKC1 [K11131; EC 5.4.99.-]
NHP2 (110470775): H/ACA ribonucleoprotein complex subunit 2 [K11129]
GAR1 (110468025): H/ACA ribonucleoprotein complex subunit 1 [K11128]
NOP10 (110481740): H/ACA ribonucleoprotein complex subunit 3 [K11130]
FCF1 (110477222): rRNA-processing protein FCF1 homolog [K14566]
UTP14A (110480056): U3 small nucleolar RNA-associated protein 14 homolog A [K14567]
DROSHA (110482828): ribonuclease 3 [K03685; EC 3.1.26.3]
EMG1 (110480848): ribosomal RNA small subunit methyltransferase NEP1 [K14568; EC 2.1.1.260]
BMS1 (110468618): ribosome biogenesis protein BMS1 homolog [K14569]
NAT10 (110484922): RNA cytidine acetyltransferase [K14521; EC 2.3.1.-]
RCL1 (110471249): RNA 3'-terminal phosphate cyclase-like protein isoform X1 [K11108]
POP1 (110470065): ribonucleases P/MRP protein subunit POP1 [K01164; EC 3.1.26.5]
110477474: ribonucleases P/MRP protein subunit POP1 [K01164; EC 3.1.26.5]
RPP38 (110482434): ribonuclease P protein subunit p38 [K14523; EC 3.1.26.5]
POP4 (110476207): ribonuclease P protein subunit p29 [K03538; EC 3.1.26.5]
POP5 (110481363): ribonuclease P/MRP protein subunit POP5 isoform X1 [K03537; EC 3.1.26.5]
RPP25 (110479746): ribonuclease P protein subunit p25 [K14525; EC 3.1.26.5]
RPP25L (110484158): ribonuclease P protein subunit p25-like protein [K14525; EC 3.1.26.5]
RPP30 (110475366): ribonuclease P protein subunit p30 [K03539; EC 3.1.26.5]
RPP40 (110472774): ribonuclease P protein subunit p40 [K14530; EC 3.1.26.5]
REXO1 (110469471): RNA exonuclease 1 homolog [K14570; EC 3.1.-.-]
REXO5 (110475541): RNA exonuclease 5 [K14570; EC 3.1.-.-]
REXO2 (110470421): oligoribonuclease, mitochondrial [K13288; EC 3.1.-.-]
XRN1 (110473939): 5'-3' exoribonuclease 1 isoform X1 [K12618; EC 3.1.13.-]
XRN2 (110474346): 5'-3' exoribonuclease 2 [K12619; EC 3.1.13.-]
GTPBP4 (110469754): GTP-binding protein 4 [K06943]
GNL2 (110484241): nucleolar GTP-binding protein 2 [K14537]
GNL3 (110472331): guanine nucleotide-binding protein-like 3 isoform X1 [K14538]
GNL3L (110480569): guanine nucleotide-binding protein-like 3-like protein [K14538]
NVL (110483215): nuclear valosin-containing protein-like [K14571]
MDN1 (110478688): midasin [K14572]
NOB1 (110468812): RNA-binding protein NOB1 [K11883]
RAN (110477846): GTP-binding nuclear protein Ran [K07936]
XPO1 (110469078): exportin-1 isoform X1 [K14290]
NMD3 (110476614): 60S ribosomal export protein NMD3 [K07562]
NXF1 (110478856): nuclear RNA export factor 1 isoform X1 [K14284]
NXT2 (110480118): NTF2-related export protein 2 isoform X1 [K14285]
EIF6 (110479207): eukaryotic translation initiation factor 6 [K03264]
SBDS (110471130): ribosome maturation protein SBDS [K14574]
EFL1 (110474278): elongation factor-like GTPase 1 [K14536; EC 3.6.5.-]
LSG1 (110473910): large subunit GTPase 1 homolog [K14539; EC 3.6.1.-]
AFG2A (110484367): ATPase family gene 2 protein homolog A isoform X1 [K14575]
AK6 (110482516): adenylate kinase isoenzyme 6 [K18532; EC 2.7.4.3]
RIOK1 (110472681): serine/threonine-protein kinase RIO1 [K07178; EC 2.7.11.1]
RIOK2 (110481207): serine/threonine-protein kinase RIO2 [K07179; EC 2.7.11.1]
116184317: small nucleolar RNA U3 [K14483]

Related pathways
Ribosome
